Organism: Gossypium raimondii
Source: PlantGSEA

Genes (14):
- Gorai.002G146800
- Gorai.002G176600
- Gorai.003G112200
- Gorai.004G033900
- Gorai.004G034000
- Gorai.004G041200
- Gorai.005G111600
- Gorai.008G015000
- Gorai.008G271500
- Gorai.009G399400
- Gorai.009G399500
- Gorai.011G201900
- Gorai.013G116000
- Gorai.013G210800

Gene set: MIRBASE_MIR8688
Predicted targets of miR8688
